Organism: Arenimonas composti TR7-09 = DSM 18010. Proteins placed by automatic annotation (unreviewed entries).

Sub-pathway: protein N(6)-(lipoyl)lysine from octanoyl-[acyl-carrier-protein]
Step 1 of 2: lipoyl(octanoyl) transferase (EC 2.3.1.181). Genes: lipB (P873_08245, A0A091BEZ7)
  octanoyl-[ACP] + L-lysyl-[protein] = N(6)-octanoyl-L-lysyl-[protein] + holo-[ACP] + H(+) [RHEA:17665]
Step 2 of 2: lipoyl synthase (EC 2.8.1.8). Genes: lipA (P873_08240, A0A091BEE6)
  [[Fe-S] cluster scaffold protein carrying a second [4Fe-4S](2+) cluster] + N(6)-octanoyl-L-lysyl-[protein] + 2 oxidized [2Fe-2S]-[ferredoxin] + 2 S-adenosyl-L-methionine + 4 H(+) = [[Fe-S] cluster scaffold protein] + N(6)-[(R)-dihydrolipoyl]-L-lysyl-[protein] + 4 Fe(3+) + 2 hydrogen sulfide + 2 5'-deoxyadenosine + 2 L-methionine + 2 reduced [2Fe-2S]-[ferredoxin] [RHEA:16585]

Pathway: protein lipoylation via endogenous pathway (protein modification) in Arenimonas composti TR7-09 = DSM 18010.
